L-isoleucine biosynthesis in Magnusiomyces paraingens

Class: Amino-acid biosynthesis. Proteins placed by automatic annotation (unreviewed entries).

Sub-pathway: 2-oxobutanoate from L-threonine
Step 1 of 1: threonine ammonia-lyase (EC 4.3.1.19). Genes: SAPINGB_P004509 (A0A5E8BX36)
  L-threonine = 2-oxobutanoate + NH4(+) [RHEA:22108]

Sub-pathway: L-isoleucine from 2-oxobutanoate
Step 1 of 4: acetolactate synthase (EC 2.2.1.6). Genes: SAPINGB_P002170 (A0A5E8BKH8)
  2 pyruvate + H(+) = (2S)-2-acetolactate + CO2 [RHEA:25249]
Step 2 of 4: ketol-acid reductoisomerase (NADP(+)) (EC 1.1.1.86); ketol-acid reductoisomerase [NAD(P)(+)] (EC 1.1.1.383). Genes: SAPINGB_P004314 (A0A5E8BUU4)
  (2R)-2,3-dihydroxy-3-methylbutanoate + NADP(+) = (2S)-2-acetolactate + NADPH + H(+) [RHEA:22068]
  (2R,3R)-2,3-dihydroxy-3-methylpentanoate + NADP(+) = (S)-2-ethyl-2-hydroxy-3-oxobutanoate + NADPH + H(+) [RHEA:13493]
Step 3 of 4: dihydroxy-acid dehydratase (EC 4.2.1.9). Genes: SAPINGB_P005819 (A0A5E8C8R8)
  (2R,3R)-2,3-dihydroxy-3-methylpentanoate = (S)-3-methyl-2-oxopentanoate + H2O [RHEA:27694]
  (2R)-2,3-dihydroxy-3-methylbutanoate = 3-methyl-2-oxobutanoate + H2O [RHEA:24809]

Not placed at a step:
Other members. Genes: SAPINGB_P002688 (A0A5E8BF83)
